Nitrogen metabolism in Ruegeria conchae TW15
Subsystem of EMBL GEMs Ruegeria conchae TW15, a genome-scale metabolic model of Ruegeria conchae TW15. It holds 7 reactions and 12 genes.
The model file names no subsystems; reactions are grouped by the subsystem or pathway that their identifiers have in BiGG, VMH, KEGG or MetaCyc, so a group may be only a fragment of its pathway.

1. Allantoinase (ALLTN), EC 3.5.2.5
   Allantoin + H2O -> Allantoate + H+  (cytosol)
   Genes: WP_010438078.1

2. L-glutamate ferredoxin oxidoreductase (GLMS_syn), EC 1.4.7.1
   2-Oxoglutarate + L-Glutamine + 2 H+ + 2 Reduced ferredoxin -> 2 L-Glutamate + 2 Oxidized ferredoxin  (cytosol)
   Genes: WP_010442910.1

3. GLYCL 2 (GLYCL_2), EC 2.1.2.10
   CO2 + 5,10-Methylenetetrahydrofolate + NADH + Ammonium -> Glycine + NAD+ + 5,6,7,8-Tetrahydrofolate  (cytosol)
   Genes: WP_010440862.1 or WP_050806457.1

4. Carboxylic acid dissociation (H2CO3D)
   CO2 + H2O <-> Carbonic acid  (cytosol)
   Genes: WP_010442915.1

5. Nitrate reductase (Ubiquinol-8) (NO3R1bpp)
   Ubiquinol-8 [cytosol] + Nitrate [periplasm] -> Ubiquinone-8 [cytosol] + H2O [periplasm] + Nitrite [periplasm]
   Genes: (WP_010443118.1 and WP_010443119.1 and WP_010443122.1) or (WP_010443118.1 and WP_010443119.1 and WP_010443120.1 and WP_010443121.1 and WP_010443122.1)

6. Nitrate reductase (Menaquinol-8) (periplasm) (NO3R2bpp), EC 1.7.99.4
   Menaquinol 8 [cytosol] + Nitrate [periplasm] -> Menaquinone 8 [cytosol] + H2O [periplasm] + Nitrite [periplasm]
   Genes: WP_010443118.1 and WP_010443119.1 and WP_010443122.1

7. Ureidoglycolate hydrolase (UGLYCH), EC 3.5.3.19
   2 H+ + H2O + (-)-Ureidoglycolate -> CO2 + Glyoxylate + 2 Ammonium  (cytosol)
   Genes: WP_010438081.1 or WP_010443367.1